EMBL GEMs Mycetocola miduiensis CGMCC 1 11101: Polyprenyl Metabolism
Organism: Mycetocola miduiensis CGMCC 1 11101
5 reactions and 2 genes.
The model file names no subsystems; reactions are grouped by the subsystem or pathway that their identifiers have in BiGG, VMH, KEGG or MetaCyc, so a group may be only a fragment of its pathway.

1. DCPDPS
   Farnesyl diphosphate + 7 Isopentenyl diphosphate → 7 Diphosphate + (E,E,E,E,E,E,E,Z,Z) Decaprenyl diphosphate  (cytosol)

2. UDPDPS2
   Isopentenyl diphosphate + (E,E,E,E,E,E,E,Z,Z) Decaprenyl diphosphate → Diphosphate + Undecaprenyl diphosphate  (cytosol)
   Genes: WP_090711976.1

3. Decaprenyl synthase, EC 2.5.1.91
   Farnesyl diphosphate + 7 Isopentenyl diphosphate → 7 Diphosphate + All trans Decaprenyl diphosphate  (cytosol)

4. Undecaprenyl-diphosphate synthase
   Isopentenyl diphosphate + All trans Decaprenyl diphosphate → Diphosphate + Undecaprenyl diphosphate  (cytosol)
   Genes: WP_090711976.1

5. 2C-methyl-D-erythritol 2,4 cyclodiphosphate dehydratase
   2-C-methyl-D-erythritol 2,4-cyclodiphosphate + H+ → 1-hydroxy-2-methyl-2-(E)-butenyl 4-diphosphate + H2O  (cytosol)
   Genes: WP_090710983.1